Organism: Lysobacter concretionis Ko07 = DSM 16239. Proteins placed by automatic annotation (unreviewed entries).

Sub-pathway: L-methionine from S-methyl-5-thio-alpha-D-ribose 1-phosphate
Step 1 of 6: S-methyl-5-thioribose-1-phosphate isomerase (EC 5.3.1.23). Genes: mtnA (N792_07290, A0A0A0EPE7)
  5-(methylsulfanyl)-alpha-D-ribose 1-phosphate = 5-(methylsulfanyl)-D-ribulose 1-phosphate [RHEA:19989]
  5-deoxy-alpha-D-ribose 1-phosphate = 5-deoxy-D-ribulose 1-phosphate [RHEA:61296]
Step 2 of 6: methylthioribulose 1-phosphate dehydratase (EC 4.2.1.109). Genes: mtnB (N792_06335, A0A0A0ES33)
  5-(methylsulfanyl)-D-ribulose 1-phosphate = 5-methylsulfanyl-2,3-dioxopentyl phosphate + H2O [RHEA:15549]
Step 3 of 6: acireductone synthase (EC 3.1.3.77). Genes: mtnC (N792_06325, A0A0A0ENZ4)
  5-methylsulfanyl-2,3-dioxopentyl phosphate + H2O = 1,2-dihydroxy-5-(methylsulfanyl)pent-1-en-3-one + phosphate [RHEA:21700]
Step 5 of 6: acireductone dioxygenase (Fe(2+)-requiring) (EC 1.13.11.54); acireductone dioxygenase (Ni(2+)-requiring) (EC 1.13.11.53). Genes: mtnD (N792_06330, A0A0A0ELU1)
  1,2-dihydroxy-5-(methylsulfanyl)pent-1-en-3-one + O2 = 4-methylsulfanyl-2-oxobutanoate + formate + 2 H(+) [RHEA:24504]
  1,2-dihydroxy-5-(methylsulfanyl)pent-1-en-3-one + O2 = 3-(methylsulfanyl)propanoate + CO + formate + 2 H(+) [RHEA:14161]

Pathway: L-methionine biosynthesis via salvage pathway (amino-acid biosynthesis) in Lysobacter concretionis Ko07 = DSM 16239.
